One subsystem of EMBL GEMs Bergeyella zoohelcum ATCC 43767, a genome-scale metabolic model of Bergeyella zoohelcum ATCC 43767: 4 reactions and 5 genes.
The model file names no subsystems; reactions are grouped by the subsystem or pathway that their identifiers have in BiGG, VMH, KEGG or MetaCyc, so a group may be only a fragment of its pathway.

reaction | equation | compartment | EC | gene rule | PMID
Malic enzyme (NADP) | L-Malate + NADP+ → CO2 + NADPH + Pyruvate | cytosol | 1.1.1.40 | WP_002662753.1 | -
Inorganic diphosphatase | H2O + Diphosphate → H+ + 2 Phosphate | cytosol | 3.6.1.1 | WP_002663007.1 or WP_002663109.1 or WP_002664204.1 | -
Inorganic triphosphatase | H2O + Inorganic triphosphate → H+ + Phosphate + Diphosphate | cytosol | 3.6.1.25 | WP_002663109.1 or WP_002664204.1 | -
Phosphoenolpyruvate carboxykinase | ATP + Oxaloacetate → ADP + CO2 + Phosphoenolpyruvate | cytosol | 4.1.1.49 | WP_002661504.1 | -

Genes: WP_002662753.1, WP_002663007.1, WP_002663109.1, WP_002664204.1, WP_002661504.1

Subsystem: Anaplerotic Reactions